Methylglyoxal degradation in Pandoraea faecigallinarum

Class: Secondary metabolite metabolism. Proteins placed by automatic annotation (unreviewed entries).

Sub-pathway: (R)-lactate from methylglyoxal
Step 1 of 2: lactoylglutathione lyase (EC 4.4.1.5). Genes: AB870_08045 (A0A0H3WQD9)
  (R)-S-lactoylglutathione = methylglyoxal + glutathione [RHEA:19069]
Step 2 of 2: hydroxyacylglutathione hydrolase (EC 3.1.2.6). Genes: gloB (AB870_03455, A0A0H3WN70)
  an S-(2-hydroxyacyl)glutathione + H2O = a 2-hydroxy carboxylate + glutathione + H(+) [RHEA:21864]
